UMP biosynthesis via de novo pathway in Paraburkholderia phymatum STM815

Class: Pyrimidine metabolism. Proteins placed by automatic annotation (unreviewed entries).

Sub-pathway: (S)-dihydroorotate from bicarbonate
Step 1 of 3: carbamoyl-phosphate synthase (glutamine-hydrolyzing) (EC 6.3.5.5); glutaminase (EC 3.5.1.2). Genes: carA (Bphy_0873, B2JFN4)
  hydrogencarbonate + L-glutamine + 2 ATP + H2O = carbamoyl phosphate + L-glutamate + 2 ADP + phosphate + 2 H(+) [RHEA:18633]
  L-glutamine + H2O = L-glutamate + NH4(+) [RHEA:15889]
Step 1 of 3: carbamoyl-phosphate synthase (glutamine-hydrolyzing) (EC 6.3.5.5); carbamoyl-phosphate synthase (ammonia) (EC 6.3.4.16). Genes: carB (Bphy_0874, B2JFN5)
  hydrogencarbonate + L-glutamine + 2 ATP + H2O = carbamoyl phosphate + L-glutamate + 2 ADP + phosphate + 2 H(+) [RHEA:18633]
  hydrogencarbonate + NH4(+) + 2 ATP = carbamoyl phosphate + 2 ADP + phosphate + 2 H(+) [RHEA:18029]
Step 2 of 3: aspartate carbamoyltransferase (EC 2.1.3.2). Genes: pyrB (Bphy_2324, B2JFD1), Bphy_4730 (B2JRS0)
  carbamoyl phosphate + L-aspartate = N-carbamoyl-L-aspartate + phosphate + H(+) [RHEA:20013]
Step 3 of 3: dihydroorotase (EC 3.5.2.3). Genes: pyrC (Bphy_2567, B2JGV5)
  (S)-dihydroorotate + H2O = N-carbamoyl-L-aspartate + H(+) [RHEA:24296]

Sub-pathway: UMP from orotate
Step 1 of 2: orotate phosphoribosyltransferase (EC 2.4.2.10). Genes: pyrE (Bphy_2871, B2JIJ7)
  orotidine 5'-phosphate + diphosphate = orotate + 5-phospho-alpha-D-ribose 1-diphosphate [RHEA:10380]
Step 2 of 2: orotidine-5'-phosphate decarboxylase (EC 4.1.1.23). Genes: pyrF (Bphy_2609, B2JGZ7)
  orotidine 5'-phosphate + H(+) = UMP + CO2 [RHEA:11596]
